Organism: Litoreibacter halocynthiae. Proteins placed by automatic annotation (unreviewed entries).

Sub-pathway: phosphatidylethanolamine from CDP-diacylglycerol
Step 2 of 2: phosphatidylserine decarboxylase (EC 4.1.1.65). Genes: psd (BDE40_2889, A0A4R7LHH6)
  a 1,2-diacyl-sn-glycero-3-phospho-L-serine + H(+) = a 1,2-diacyl-sn-glycero-3-phosphoethanolamine + CO2 [RHEA:20828]

Pathway: phosphatidylethanolamine biosynthesis (phospholipid metabolism) in Litoreibacter halocynthiae.
